Organism: Mycolicibacterium doricum. Proteins placed by automatic annotation (unreviewed entries).

Sub-pathway: 7,8-diaminononanoate from 8-amino-7-oxononanoate (SAM route)
Step 1 of 1: adenosylmethionine--8-amino-7-oxononanoate transaminase (EC 2.6.1.62). Genes: bioA (AWC01_02410, A0A1X1TKB0)
  (8S)-8-amino-7-oxononanoate + S-adenosyl-L-methionine = S-adenosyl-4-methylsulfanyl-2-oxobutanoate + (7R,8S)-7,8-diammoniononanoate [RHEA:16861]

Sub-pathway: biotin from 7,8-diaminononanoate
Step 1 of 2: dethiobiotin synthase (EC 6.3.3.3). Genes: bioD (AWC01_02420, A0A1X1TK55)
  (7R,8S)-7,8-diammoniononanoate + CO2 + ATP = (4R,5S)-dethiobiotin + ADP + phosphate + 3 H(+) [RHEA:15805]
Step 2 of 2: biotin synthase (EC 2.8.1.6). Genes: bioB (AWC01_02435, A0A1X1TK78)
  (4R,5S)-dethiobiotin + (sulfur carrier)-SH + 2 reduced [2Fe-2S]-[ferredoxin] + 2 S-adenosyl-L-methionine = (sulfur carrier)-H + biotin + 2 5'-deoxyadenosine + 2 L-methionine + 2 oxidized [2Fe-2S]-[ferredoxin] [RHEA:22060]

Pathway: biotin biosynthesis (cofactor biosynthesis) in Mycolicibacterium doricum.
